L-lysine degradation via saccharopine pathway in Rhodovarius crocodyli

Class: Amino-acid degradation. Proteins placed by automatic annotation (unreviewed entries).

Sub-pathway: glutaryl-CoA from L-lysine
Step 6 of 6: dihydrolipoyllysine-residue succinyltransferase (EC 2.3.1.61). Genes: odhB (EOD42_03645, A0A437MNH6)
  N(6)-[(R)-dihydrolipoyl]-L-lysyl-[protein] + succinyl-CoA = N(6)-[(R)-S(8)-succinyldihydrolipoyl]-L-lysyl-[protein] + CoA [RHEA:15213]
